GMP biosynthesis in Rhodococcus oxybenzonivorans

Class: Purine metabolism. Proteins placed by automatic annotation (unreviewed entries).

Sub-pathway: GMP from XMP (L-Gln route)
Step 1 of 1: GMP synthase (glutamine-hydrolyzing) (EC 6.3.5.2). Genes: guaA (CBI38_19735, A0A2S2BXT9)
  XMP + L-glutamine + ATP + H2O = GMP + L-glutamate + AMP + diphosphate + 2 H(+) [RHEA:11680]
